1,4-dihydroxy-2-naphthoate biosynthesis in Photobacterium gaetbulicola Gung47

Class: Quinol/quinone metabolism. Proteins placed by automatic annotation (unreviewed entries).

Sub-pathway: 1,4-dihydroxy-2-naphthoate from chorismate
Step 1 of 7: isochorismate synthase (EC 5.4.4.2). Genes: menF (H744_2c2766, A0A0C5X253)
  chorismate = isochorismate [RHEA:18985]
Step 2 of 7: 2-succinyl-5-enolpyruvyl-6-hydroxy-3-cyclohexene-1-carboxylic-acid synthase (EC 2.2.1.9). Genes: menD (H744_2c2765, A0A0C5WWL7)
  isochorismate + 2-oxoglutarate + H(+) = 5-enolpyruvoyl-6-hydroxy-2-succinyl-cyclohex-3-ene-1-carboxylate + CO2 [RHEA:25593]
Step 3 of 7: 2-succinyl-6-hydroxy-2,4-cyclohexadiene-1-carboxylate synthase (EC 4.2.99.20). Genes: menH (H744_2c2764, A0A0C5WQI6)
  5-enolpyruvoyl-6-hydroxy-2-succinyl-cyclohex-3-ene-1-carboxylate = (1R,6R)-6-hydroxy-2-succinyl-cyclohexa-2,4-diene-1-carboxylate + pyruvate [RHEA:25597]
Step 4 of 7: o-succinylbenzoate synthase (EC 4.2.1.113). Genes: menC (H744_2c2763, A0A0C5WSP3)
  (1R,6R)-6-hydroxy-2-succinyl-cyclohexa-2,4-diene-1-carboxylate = 2-succinylbenzoate + H2O [RHEA:10196]
Step 6 of 7: 1,4-dihydroxy-2-naphthoyl-CoA synthase (EC 4.1.3.36). Genes: menB (H744_2c2115, A0A0C5WUQ7)
  2-succinylbenzoyl-CoA + H(+) = 1,4-dihydroxy-2-naphthoyl-CoA + H2O [RHEA:26562]
